Complex: Predicted complex EEF1AKMT2-MSRB2-PAK3
Organism: Homo sapiens
Complex Portal accession: CPX-20292

Components:
- PAK3 (Serine/threonine-protein kinase PAK 3, UniProt O75914)
- EEF1AKMT2 (EEF1A lysine methyltransferase 2, UniProt Q5JPI9)
- MSRB2 (Methionine-R-sulfoxide reductase B2, mitochondrial, UniProt Q9Y3D2)

hu.MAP: huMAP3_01920.1
Evidence: machine learning method evidence used in automatic assertion (ECO:0008004)